Pathway: Mismatch repair - Colias croceus (clouded yellow)
KEGG pathway ccrc03430
Organism: Colias croceus (clouded yellow) (Eukaryotes > Animals > Insects > Lepidoptera)
Projected from a reference pathway through KEGG orthologs, so not all of it need apply to this organism.
Class: Genetic Information Processing > Replication and repair

[Genes]
* mtSSB (123691723): single-stranded DNA-binding protein, mitochondrial [K03111]
* Pms2 (123694437): mismatch repair endonuclease PMS2 [K10858]
* Mlh1 (123702939): DNA mismatch repair protein Mlh1 [K08734]
* Msh6 (123700782): probable DNA mismatch repair protein Msh6 isoform X1 [K08737]
* spel1 (123696822): DNA mismatch repair protein Msh2 [K08735]
* Gnf1 (123699997): replication factor C subunit 1 [K10754]
* RfC4 (123701448): replication factor C subunit 2 [K10755]
* 123705743: replication factor C subunit 4 [K10755]
* RfC3 (123695953): replication factor C subunit 5 [K10756]
* RfC38 (123696785): replication factor C subunit 3 [K10756]
* Pcna (123692241): proliferating cell nuclear antigen [K04802]
* tos (123694546): exonuclease 1 [K10746; EC 3.1.-.-]
* RpA-70 (123696026): replication protein A 70 kDa DNA-binding subunit-like [K07466]
* RPA2 (123696265): replication protein A 32 kDa subunit [K10739]
* PolD1 (123690884): DNA polymerase delta catalytic subunit [K02327; EC 2.7.7.7]
* PolD2 (123694596): DNA polymerase delta subunit 2 [K02328]
* DNAlig1 (123701630): DNA ligase 1 [K10747; EC 6.5.1.1, 6.5.1.6, 6.5.1.7]
